Protein homeostasis > ubiquitin-proteasome system > membrane-associated protein degradation > ER-associated protein degradation (ERAD) > substrate processing > E4 multiubiquitination enzyme (UFD2)
Oryza sativa Japonica Group, MapMan bin assignment (MapMan store resource 541)

Identifier: 19.2.4.2.3.1
Parent bin: Protein homeostasis > ubiquitin-proteasome system > membrane-associated protein degradation > ER-associated protein degradation (ERAD) > substrate processing

Genes assigned to this bin (1):
- LOC4333165 (probable ubiquitin conjugation factor E4)
